A KEGG organism pathway
Organism: Amyelois transitella (navel orangeworm) (Eukaryotes > Animals > Insects > Lepidoptera)
Projected from a reference pathway through KEGG orthologs, so not all of it need apply to this organism.
Only part of this genome's gene assignments is listed here.

Interactions and regulation (reference wiring, genes placed by orthology)
  tefu phosphorylates 106132400 [BRCA1].
  106132400 [BRCA1] binds 106129932 [BRIP1], 106143033 [BARD1] and 106137015 [FAM175A].
  106132400 [BRCA1] is linked to Brca2 (relation type not given).
  106129932 [BRIP1] binds mus101.
  rad50 binds mre11.
  rad50 is linked to nbs (relation type not given).
  106142876 [BABAM] binds 106133197 [BRE], 106131905 [BRCC3] and 106137015 [FAM175A].
  106142402 [SYCP3] inhibits Brca2.

Genes
  PNPase (106136245): polyribonucleotide nucleotidyltransferase [K00962; EC 2.7.7.8]
  Cdk1 (106137076): cyclin-dependent kinase 1 [K02087; EC 2.7.11.22, 2.7.11.23]
  Cdk2 (106134794): cyclin-dependent kinase 2 [K02206; EC 2.7.11.22]
  Mcm5 (106136213): DNA replication licensing factor MCM5 [K02209; EC 5.6.2.3]
  Mcm7 (106141325): DNA replication licensing factor MCM7 [K02210; EC 5.6.2.3]
  dpa (106132766): DNA replication licensing factor MCM4 [K02212; EC 5.6.2.3]
  grp (106132430): serine/threonine-protein kinase CHEK1 [K02216; EC 2.7.11.1]
  PolD1 (106131902): DNA polymerase delta subunit 1 [K02327; EC 2.7.7.7]
  PolD2 (106134962): DNA polymerase delta subunit 2 [K02328]
  Mcm2 (106134449): DNA replication licensing factor MCM2 [K02540; EC 5.6.2.3]
  Mcm3 (106136801): DNA replication licensing factor MCM3 [K02541; EC 5.6.2.3]
  Mcm6 (106130746): DNA replication licensing factor MCM6 [K02542; EC 5.6.2.3]
  Rad1 (106137087): cell cycle checkpoint protein [K02830; EC 3.1.11.2]
  mtSSB (106131172): single-strand DNA-binding protein [K03111]
  106137733: DNA polymerase delta subunit 3 [K03504]
  p53 (106133260): tumor protein p53 [K04451]
  spn-A (106130229): DNA repair protein RAD51 [K04482]
  tefu (106133607): serine-protein kinase ATM [K04728; EC 2.7.11.1]
  mei-41 (106142545): serine/threonine-protein kinase ATR [K06640; EC 2.7.11.1]
  Chk2 (106132096): serine/threonine-protein kinase CHEK2 [K06641; EC 2.7.11.1]
  Rad17 (106132136): cell cycle checkpoint protein [K06662]
  RpA-70 (106132064): replication factor A1 [K07466]
  Mlh1 (106130747): DNA mismatch repair protein MLH1 [K08734]
  Msh6 (106131588): DNA mismatch repair protein MSH6 [K08737]
  Brca2 (106131013): breast cancer 2 susceptibility protein [K08775]
  mus81 (106138333): crossover junction endonuclease MUS81 [K08991; EC 3.1.22.-]
  Ubc13 (106136076): ubiquitin-conjugating enzyme E2 N [K10580; EC 2.3.2.23]
  HERC2 (106129369): E3 ubiquitin-protein ligase HERC2 [K10595; EC 2.3.2.26]
  106132400: breast cancer type 1 susceptibility protein [K10605; EC 2.3.2.27]
  106135399: E3 ubiquitin-protein ligase RNF8 [K10667; EC 2.3.2.27]
  106143033: BRCA1-associated RING domain protein 1 [K10683]
  Uev1A (106135057): ubiquitin-conjugating enzyme E2 variant [K10704]
  mus101 (106137291): topoisomerase (DNA) II binding protein 1 [K10728]
  RecQ4 (106135171): ATP-dependent DNA helicase Q4 [K10730; EC 5.6.2.4]
  RPA2 (106132092): replication factor A2 [K10739]
  Dna2 (106134209): DNA replication ATP-dependent helicase/nuclease Dna2 [K10742; EC 5.6.2.3, 3.1.-.-]
  tos (106141379): exonuclease 1 [K10746; EC 3.1.-.-]
  DNAlig1 (106140490): DNA ligase 1 [K10747; EC 6.5.1.1, 6.5.1.6, 6.5.1.7]
  mre11 (106132041): double-strand break repair protein MRE11 [K10865]
  rad50 (106132117): DNA repair protein RAD50 [K10866; EC 3.6.-.-]
  nbs (106142677): nibrin [K10867]
  106131641: RAD51-like protein 2 [K10870]
  Rad51D (106134516): RAD51-like protein 3 [K10871]
  106139350: DNA repair and recombination protein RAD52 [K10873]
  okr (106129888): DNA repair and recombination protein RAD54 and RAD54-like protein [K10875; EC 5.6.2.-]
  132904363: DNA-repair protein XRCC2 [K10879]
  106129125: DNA-repair protein XRCC3 [K10880]
  Fancm (106142845): fanconi anemia group M protein [K10896]
  Blm (106138930): bloom syndrome protein [K10901; EC 5.6.2.4]
  RecQ5 (106140470): ATP-dependent DNA helicase Q5 [K10902; EC 5.6.2.4]
  Hus1-like (106131972): HUS1 checkpoint protein [K10903]
  106134610: RecQ-mediated genome instability protein 1 [K10990]
  Rad9 (106135232): cell cycle checkpoint control protein RAD9A [K10994; EC 3.1.11.2]
  132903684: histone H2A [K11251]
  132903708: histone H2A [K11251]
  132903709: histone H2A [K11251]
  132903739: histone H2A, sperm-like [K11251]
  pds5 (106135919): sister chromatid cohesion protein PDS5 [K11267]
  106142189: histone H1B [K11275]
  132903607: histone H1B-like [K11275]
  132903652: histone H1B-like [K11275]
  132903653: histone H1B-like [K11275]
  132903678: histone H1B-like [K11275]
  132903680: histone H1B-like [K11275]
  132903692: histone H1B-like [K11275]
  132903695: histone H1B-like [K11275]
  106131905: BRCA1/BRCA2-containing complex subunit 3 [K11864; EC 3.4.19.-]
  106133197: BRCA1-A complex subunit BRE [K12173]
  slx1 (106129995): structure-specific endonuclease subunit SLX1 [K15078; EC 3.6.1.-]
  Pif1 (106134348): ATP-dependent DNA helicase PIF1 [K15255; EC 5.6.2.3]
  Gen (106136908): holliday junction resolvase GEN1/YEN1 [K15338; EC 3.1.-.-]
  106129932: fanconi anemia group J protein [K15362; EC 5.6.2.3]
  106132669: RecQ-mediated genome instability protein 2 [K15365]
  106142402: synaptonemal complex protein 3 [K19528]
  106137015: BRCA1-A complex subunit Abraxas [K20774]
  106142876: BRISC and BRCA1-A complex member 1 [K20776]
  106136975: E3 ubiquitin-protein ligase RNF168 [K20779; EC 2.3.2.31]
  106136493: mediator of DNA damage checkpoint protein 1 [K20780]
  106129674: tumor suppressor p53-binding protein 1 [K20915]
  106132408: E3 SUMO-protein ligase NSE2 [K22756; EC 2.3.2.-]
  106140570: fidgetin-like protein 1 [K22766; EC 5.6.2.-]
  SMC5 (106132007): structural maintenance of chromosomes protein 5 [K22803]
  SMC6 (106136107): structural maintenance of chromosomes protein 6 [K22804]
  Nse1 (106136386): non-structural maintenance of chromosomes element 1 [K22817; EC 2.3.2.27]
  106138837: non-structural maintenance of chromosomes element 3 [K22823]
  106130093: non-structural maintenance of chromosomes element 4 [K22825]

This pathway is Homologous recombination - Amyelois transitella (navel orangeworm).
KEGG pathway atra03440
Class: Genetic Information Processing > Replication and repair
